Organism: Schistocephalus solidus. Proteins placed by automatic annotation (unreviewed entries).

Sub-pathway: protein N(6)-(lipoyl)lysine from octanoyl-[acyl-carrier-protein]
Step 2 of 2: lipoyl synthase (EC 2.8.1.8). Genes: SSLN_LOCUS9002 (A0A3P7E5X5)
  [[Fe-S] cluster scaffold protein carrying a second [4Fe-4S](2+) cluster] + N(6)-octanoyl-L-lysyl-[protein] + 2 oxidized [2Fe-2S]-[ferredoxin] + 2 S-adenosyl-L-methionine + 4 H(+) = [[Fe-S] cluster scaffold protein] + N(6)-[(R)-dihydrolipoyl]-L-lysyl-[protein] + 4 Fe(3+) + 2 hydrogen sulfide + 2 5'-deoxyadenosine + 2 L-methionine + 2 reduced [2Fe-2S]-[ferredoxin] [RHEA:16585]

Not placed at a step:
Other members. Genes: SSLN_LOCUS15480 (A0A183TG82)

Pathway: protein lipoylation via endogenous pathway (protein modification) in Schistocephalus solidus.
